Organism: Cucumis sativus
Source: MapMan bin assignment (MapMan store resource 536)

Genes assigned to this bin (2):
- csav3_7g004160
- csav3_3g044410

MapMan bin: RNA biosynthesis > transcriptional regulation > transcription factor (ULT)
Identifier: 15.5.41
Parent bin: RNA biosynthesis > transcriptional regulation
